Reactions with no subsystem in Lelliottia amnigena (part 2 of 5)
Subsystem of Lelliottia_amnigena_S20_bc20__testmultiplegenomes_RAST_fbamodel_SEED_model (TheMEMOLab/SalmonMicrobialGenomeAtlas_SMGA), a genome-scale metabolic model of Lelliottia amnigena. It holds 363 reactions and 572 genes.

- NADH + H+ + 2-Demethylmenaquinone 8 -> NAD + 2-Demethylmenaquinol 8 in the cytosol_0. quinone reductase (EC 1.6.5.2, 1.6.5.3), encoded by Lelliottia_amnigena_S20_bc20__testmultiplegenomes.RAST.CDS.7236 or Lelliottia_amnigena_S20_bc20__testmultiplegenomes.RAST.CDS.7235 or Lelliottia_amnigena_S20_bc20__testmultiplegenomes.RAST.CDS.7237 or Lelliottia_amnigena_S20_bc20__testmultiplegenomes.RAST.CDS.5932.
- H+ + (CH3)3NO + 2-Demethylmenaquinol 8 <-> H2O + (CH3)3N + 2-Demethylmenaquinone 8 in the cytosol_0. Trimethylamine N-oxide reductase (demethylmenaquinol 8), encoded by (Lelliottia_amnigena_S20_bc20__testmultiplegenomes.RAST.CDS.7631 or Lelliottia_amnigena_S20_bc20__testmultiplegenomes.RAST.CDS.7630) or (Lelliottia_amnigena_S20_bc20__testmultiplegenomes.RAST.CDS.7628 or Lelliottia_amnigena_S20_bc20__testmultiplegenomes.RAST.CDS.7627) or Lelliottia_amnigena_S20_bc20__testmultiplegenomes.RAST.CDS.7629.
- DMSO + 2-Demethylmenaquinol 8 <-> H2O + Methyl sulfide + 2-Demethylmenaquinone 8 in the cytosol_0. Dimethyl sulfoxide reductase (Demethylmenaquinol 8), encoded by (Lelliottia_amnigena_S20_bc20__testmultiplegenomes.RAST.CDS.7631 or Lelliottia_amnigena_S20_bc20__testmultiplegenomes.RAST.CDS.7630) or (Lelliottia_amnigena_S20_bc20__testmultiplegenomes.RAST.CDS.7627 or Lelliottia_amnigena_S20_bc20__testmultiplegenomes.RAST.CDS.7628) or Lelliottia_amnigena_S20_bc20__testmultiplegenomes.RAST.CDS.7629.
- DMSO + Menaquinol 8 <-> H2O + Methyl sulfide + Menaquinone 8 in the cytosol_0. Dimethyl sulfoxide reductase (Menaquinol 8), encoded by (Lelliottia_amnigena_S20_bc20__testmultiplegenomes.RAST.CDS.7631 or Lelliottia_amnigena_S20_bc20__testmultiplegenomes.RAST.CDS.7630) or (Lelliottia_amnigena_S20_bc20__testmultiplegenomes.RAST.CDS.7627 or Lelliottia_amnigena_S20_bc20__testmultiplegenomes.RAST.CDS.7628) or Lelliottia_amnigena_S20_bc20__testmultiplegenomes.RAST.CDS.7629.
- NADH + H+ + Menaquinone 8 -> NAD + Menaquinol 8 in the cytosol_0. NADH dehydrogenase (menaquinone-8 & 0 protons) (EC 1.6.5.3), encoded by Lelliottia_amnigena_S20_bc20__testmultiplegenomes.RAST.CDS.5932 or Lelliottia_amnigena_S20_bc20__testmultiplegenomes.RAST.CDS.7237 or Lelliottia_amnigena_S20_bc20__testmultiplegenomes.RAST.CDS.7235 or Lelliottia_amnigena_S20_bc20__testmultiplegenomes.RAST.CDS.7236.
- L-Malate + Menaquinone 8 -> Oxaloacetate + Menaquinol 8 in the cytosol_0. Malate dehydrogenase (menaquinone 8 as acceptor) (EC 1.1.99.16), encoded by Lelliottia_amnigena_S20_bc20__testmultiplegenomes.RAST.CDS.1253.
- L-Lactate + Menaquinone 8 -> Pyruvate + Menaquinol 8 in the cytosol_0. L-Lactate dehydrogenase (menaquinone) (EC 1.1.2.3), encoded by (Lelliottia_amnigena_S20_bc20__testmultiplegenomes.RAST.CDS.6168 or Lelliottia_amnigena_S20_bc20__testmultiplegenomes.RAST.CDS.6166 or Lelliottia_amnigena_S20_bc20__testmultiplegenomes.RAST.CDS.6165) or (Lelliottia_amnigena_S20_bc20__testmultiplegenomes.RAST.CDS.4554 or Lelliottia_amnigena_S20_bc20__testmultiplegenomes.RAST.CDS.4553 or Lelliottia_amnigena_S20_bc20__testmultiplegenomes.RAST.CDS.4555).
- S-Dihydroorotate + Menaquinone 8 -> Orotate + Menaquinol 8 in the cytosol_0. dihydroorotic acid (menaquinone-8) (EC 1.3.3.1), encoded by Lelliottia_amnigena_S20_bc20__testmultiplegenomes.RAST.CDS.7558 or Lelliottia_amnigena_S20_bc20__testmultiplegenomes.RAST.CDS.7559.
- Glycerol-3-phosphate + CDP-1,2-diisopentadecanoylglycerol <-> CMP + Diisopentadecanoylphosphatidylglycerophosphate in the cytosol_0. isopentadecanoyl-CDPdiacylglycerol:sn-glycerol-3-phosphate 3-phosphatidyltransferase (EC 2.7.8.5), encoded by Lelliottia_amnigena_S20_bc20__testmultiplegenomes.RAST.CDS.1874.
- H2O + Diisopentadecanoylphosphatidylglycerophosphate -> Phosphate + H+ + Diisopentadecanoylphosphatidylglycerol in the cytosol_0. isopentadecanoyl-Phosphatidylglycerophosphate phosphohydrolase (EC 3.1.3.27), encoded by Lelliottia_amnigena_S20_bc20__testmultiplegenomes.RAST.CDS.689 or Lelliottia_amnigena_S20_bc20__testmultiplegenomes.RAST.CDS.688.
- Glycerol-3-phosphate + fa4coa -> CoA + 1-anteisopentadecanoyl-sn-glycerol 3-phosphate in the cytosol_0. anteisopentadecanoyl-glycerol-3-phosphate O-acyltransferase (EC 2.3.1.15), encoded by Lelliottia_amnigena_S20_bc20__testmultiplegenomes.RAST.CDS.4784 or Lelliottia_amnigena_S20_bc20__testmultiplegenomes.RAST.CDS.4785 or Lelliottia_amnigena_S20_bc20__testmultiplegenomes.RAST.CDS.4781 or Lelliottia_amnigena_S20_bc20__testmultiplegenomes.RAST.CDS.4782 or Lelliottia_amnigena_S20_bc20__testmultiplegenomes.RAST.CDS.4783.
- Glycerol-3-phosphate + fa11coa -> CoA + 1-isoheptadecanoyl-sn-glycerol 3-phosphate in the cytosol_0. isoheptadecanoyl-glycerol-3-phosphate O-acyltransferase (EC 2.3.1.15), encoded by Lelliottia_amnigena_S20_bc20__testmultiplegenomes.RAST.CDS.4784 or Lelliottia_amnigena_S20_bc20__testmultiplegenomes.RAST.CDS.4785 or Lelliottia_amnigena_S20_bc20__testmultiplegenomes.RAST.CDS.4783 or Lelliottia_amnigena_S20_bc20__testmultiplegenomes.RAST.CDS.4782 or Lelliottia_amnigena_S20_bc20__testmultiplegenomes.RAST.CDS.4781.
- H2O + 2-dodecanoyl-sn-glycerol 3-phosphate <-> 2 H+ + Glycerol-3-phosphate + ddca in the cytosol_0. Lysophospholipase L2 (2-acylglycerophosphotidate, n-C12:0) (EC 3.1.1.5), encoded by Lelliottia_amnigena_S20_bc20__testmultiplegenomes.RAST.CDS.3992 or Lelliottia_amnigena_S20_bc20__testmultiplegenomes.RAST.CDS.3993.
- H2O + 1-dodecanoyl-sn-glycerol 3-phosphate <-> H+ + Glycerol-3-phosphate + ddca in the cytosol_0. Lysophospholipase L1 (2-acylglycerophosphotidate, n-C12:0) (periplasm) (EC 3.1.1.5), encoded by Lelliottia_amnigena_S20_bc20__testmultiplegenomes.RAST.CDS.3992 or Lelliottia_amnigena_S20_bc20__testmultiplegenomes.RAST.CDS.3993.
- H2O + 2-octadec-11-enoyl-sn-glycerol 3-phosphate <-> 2 H+ + Glycerol-3-phosphate + octadecenoate in the cytosol_0. Lysophospholipase L2 (2-acylglycerophosphotidate, n-C18:1) (EC 3.1.1.5), encoded by Lelliottia_amnigena_S20_bc20__testmultiplegenomes.RAST.CDS.3993 or Lelliottia_amnigena_S20_bc20__testmultiplegenomes.RAST.CDS.3992.
- H2O + 1-octadec-11-enoyl-sn-glycerol 3-phosphate <-> 2 H+ + Glycerol-3-phosphate + octadecenoate in the cytosol_0. Lysophospholipase L1 (2-acylglycerophosphotidate, n-C18:1) (periplasm) (EC 3.1.1.5), encoded by Lelliottia_amnigena_S20_bc20__testmultiplegenomes.RAST.CDS.3992 or Lelliottia_amnigena_S20_bc20__testmultiplegenomes.RAST.CDS.3993.
- Glycerol-3-phosphate + CDP-1,2-dianteisopentadecanoylglycerol <-> CMP + Dianteisopentadecanoylphosphatidylglycerophosphate in the cytosol_0. anteisopentadecanoyl-CDPdiacylglycerol:sn-glycerol-3-phosphate 3-phosphatidyltransferase (EC 2.7.8.5), encoded by Lelliottia_amnigena_S20_bc20__testmultiplegenomes.RAST.CDS.1874.
- H2O + Dianteisopentadecanoylphosphatidylglycerophosphate -> Phosphate + H+ + Dianteisopentadecanoylphosphatidylglycerol in the cytosol_0. anteisopentadecanoyl-Phosphatidylglycerophosphate phosphohydrolase (EC 3.1.3.27), encoded by Lelliottia_amnigena_S20_bc20__testmultiplegenomes.RAST.CDS.688 or Lelliottia_amnigena_S20_bc20__testmultiplegenomes.RAST.CDS.689.
- H+ + Glycerol-3-phosphate + Octadecanoyl-ACP -> ACP + 1-octadecanoyl-sn-glycerol 3-phosphate in the cytosol_0. glycerol-3-phosphate acyltransferase (C18:0) (EC 2.3.1.15), encoded by Lelliottia_amnigena_S20_bc20__testmultiplegenomes.RAST.CDS.4784 or Lelliottia_amnigena_S20_bc20__testmultiplegenomes.RAST.CDS.4785 or Lelliottia_amnigena_S20_bc20__testmultiplegenomes.RAST.CDS.4781 or Lelliottia_amnigena_S20_bc20__testmultiplegenomes.RAST.CDS.4782 or Lelliottia_amnigena_S20_bc20__testmultiplegenomes.RAST.CDS.4783.
- CoA + H+ + Octodecanoyl-ACP <-> strcoa + ACP in the cytosol_0. stearyl-ACP:[acyl-carrier-protein] transferase (EC 2.3.1.3), encoded by Lelliottia_amnigena_S20_bc20__testmultiplegenomes.RAST.CDS.3574 or Lelliottia_amnigena_S20_bc20__testmultiplegenomes.RAST.CDS.7262 or Lelliottia_amnigena_S20_bc20__testmultiplegenomes.RAST.CDS.3575 or Lelliottia_amnigena_S20_bc20__testmultiplegenomes.RAST.CDS.3576.
- ATP + ACP + hexadecenoate -> PPi + AMP + 2 H+ + Hexadecenoyl-ACP in the cytosol_0. acyl-[acyl-carrier-protein] synthetase  (n-C16:1) (EC 6.2.1.20), encoded by (Lelliottia_amnigena_S20_bc20__testmultiplegenomes.RAST.CDS.2760 or Lelliottia_amnigena_S20_bc20__testmultiplegenomes.RAST.CDS.2758 or Lelliottia_amnigena_S20_bc20__testmultiplegenomes.RAST.CDS.2759) or Lelliottia_amnigena_S20_bc20__testmultiplegenomes.RAST.CDS.7260 or (Lelliottia_amnigena_S20_bc20__testmultiplegenomes.RAST.CDS.2760 or Lelliottia_amnigena_S20_bc20__testmultiplegenomes.RAST.CDS.2758 or Lelliottia_amnigena_S20_bc20__testmultiplegenomes.RAST.CDS.2759).
- 2 H+ + Glycerol-3-phosphate + Hexadecenoyl-ACP -> ACP + 1-hexadec-9-enoyl-sn-glycerol 3-phosphate in the cytosol_0. glycerol-3-phosphate acyltransferase (C16:1) (EC 2.3.1.15), encoded by Lelliottia_amnigena_S20_bc20__testmultiplegenomes.RAST.CDS.4785 or Lelliottia_amnigena_S20_bc20__testmultiplegenomes.RAST.CDS.4781 or Lelliottia_amnigena_S20_bc20__testmultiplegenomes.RAST.CDS.4782 or Lelliottia_amnigena_S20_bc20__testmultiplegenomes.RAST.CDS.4783 or Lelliottia_amnigena_S20_bc20__testmultiplegenomes.RAST.CDS.4784.
- ATP + Palmitate + ACP -> PPi + AMP + 2 H+ + Palmitoyl-ACP in the cytosol_0. palmitate acyl carrier protein ligase (EC 6.2.1.20), encoded by (Lelliottia_amnigena_S20_bc20__testmultiplegenomes.RAST.CDS.2759 or Lelliottia_amnigena_S20_bc20__testmultiplegenomes.RAST.CDS.2758 or Lelliottia_amnigena_S20_bc20__testmultiplegenomes.RAST.CDS.2760) or (Lelliottia_amnigena_S20_bc20__testmultiplegenomes.RAST.CDS.2760 or Lelliottia_amnigena_S20_bc20__testmultiplegenomes.RAST.CDS.2758 or Lelliottia_amnigena_S20_bc20__testmultiplegenomes.RAST.CDS.2759).
- 2 H+ + Glycerol-3-phosphate + Palmitoyl-ACP -> ACP + 1-hexadecanoyl-sn-glycerol 3-phosphate in the cytosol_0. glycerol-3-phosphate acyltransferase (C16:0) (EC 2.3.1.15), encoded by (Lelliottia_amnigena_S20_bc20__testmultiplegenomes.RAST.CDS.4784 or Lelliottia_amnigena_S20_bc20__testmultiplegenomes.RAST.CDS.4785 or Lelliottia_amnigena_S20_bc20__testmultiplegenomes.RAST.CDS.4783 or Lelliottia_amnigena_S20_bc20__testmultiplegenomes.RAST.CDS.4781 or Lelliottia_amnigena_S20_bc20__testmultiplegenomes.RAST.CDS.4782) or Lelliottia_amnigena_S20_bc20__testmultiplegenomes.RAST.CDS.7260.
- ATP + octanoate + ACP -> PPi + AMP + H+ + Octanoyl-ACP in the cytosol_0. acyl-[acyl-carrier-protein] synthetase  (n-C8:0) (EC 6.2.1.20, 6.2.1.47), encoded by (Lelliottia_amnigena_S20_bc20__testmultiplegenomes.RAST.CDS.2758 or Lelliottia_amnigena_S20_bc20__testmultiplegenomes.RAST.CDS.2760 or Lelliottia_amnigena_S20_bc20__testmultiplegenomes.RAST.CDS.2759) or (Lelliottia_amnigena_S20_bc20__testmultiplegenomes.RAST.CDS.2758 or Lelliottia_amnigena_S20_bc20__testmultiplegenomes.RAST.CDS.2760 or Lelliottia_amnigena_S20_bc20__testmultiplegenomes.RAST.CDS.2759).
- ATP + ddca + ACP -> PPi + AMP + H+ + Dodecanoyl-ACP in the cytosol_0. laurate acyl carrier protein ligase (EC 6.2.1.20), encoded by Lelliottia_amnigena_S20_bc20__testmultiplegenomes.RAST.CDS.7260 or (Lelliottia_amnigena_S20_bc20__testmultiplegenomes.RAST.CDS.2760 or Lelliottia_amnigena_S20_bc20__testmultiplegenomes.RAST.CDS.2758 or Lelliottia_amnigena_S20_bc20__testmultiplegenomes.RAST.CDS.2759) or (Lelliottia_amnigena_S20_bc20__testmultiplegenomes.RAST.CDS.2759 or Lelliottia_amnigena_S20_bc20__testmultiplegenomes.RAST.CDS.2758 or Lelliottia_amnigena_S20_bc20__testmultiplegenomes.RAST.CDS.2760).
- Glycerol-3-phosphate + Dodecanoyl-ACP -> ACP + 1-dodecanoyl-sn-glycerol 3-phosphate in the cytosol_0. glycerol-3-phosphate acyltransferase (C12:0) (EC 2.3.1.15), encoded by (Lelliottia_amnigena_S20_bc20__testmultiplegenomes.RAST.CDS.4785 or Lelliottia_amnigena_S20_bc20__testmultiplegenomes.RAST.CDS.4782 or Lelliottia_amnigena_S20_bc20__testmultiplegenomes.RAST.CDS.4781 or Lelliottia_amnigena_S20_bc20__testmultiplegenomes.RAST.CDS.4783 or Lelliottia_amnigena_S20_bc20__testmultiplegenomes.RAST.CDS.4784) or Lelliottia_amnigena_S20_bc20__testmultiplegenomes.RAST.CDS.7260.
- ATP + ACP + tetradecenoate -> PPi + AMP + 2 H+ + Tetradecenoyl-ACP in the cytosol_0. acyl-[acyl-carrier-protein] synthetase  (n-C14:1) (EC 6.2.1.20), encoded by Lelliottia_amnigena_S20_bc20__testmultiplegenomes.RAST.CDS.7260.
- 2 H+ + Glycerol-3-phosphate + Tetradecenoyl-ACP -> ACP + 1-tetradec-7-enoyl-sn-glycerol 3-phosphate in the cytosol_0. glycerol-3-phosphate acyltransferase (C14:1) (EC 2.3.1.15), encoded by (Lelliottia_amnigena_S20_bc20__testmultiplegenomes.RAST.CDS.4785 or Lelliottia_amnigena_S20_bc20__testmultiplegenomes.RAST.CDS.4783 or Lelliottia_amnigena_S20_bc20__testmultiplegenomes.RAST.CDS.4782 or Lelliottia_amnigena_S20_bc20__testmultiplegenomes.RAST.CDS.4781 or Lelliottia_amnigena_S20_bc20__testmultiplegenomes.RAST.CDS.4784) or Lelliottia_amnigena_S20_bc20__testmultiplegenomes.RAST.CDS.7260.
- H2O + 1-tetradec-7-enoyl-sn-glycerol 3-phosphate -> 2 H+ + Glycerol-3-phosphate + tetradecenoate in the cytosol_0. Lysophospholipase L1 (2-acylglycerophosphotidate, n-C14:1) (periplasm) (EC 3.1.1.5), encoded by Lelliottia_amnigena_S20_bc20__testmultiplegenomes.RAST.CDS.3993 or Lelliottia_amnigena_S20_bc20__testmultiplegenomes.RAST.CDS.3992.
- Glycerol-3-phosphate + CDP-1,2-dihexadecanoylglycerol <-> CMP + Phosphatidylglycerophosphate dihexadecanoyl in the cytosol_0. Phosphatidylglycerol synthase (n-C16:0) (EC 2.7.8.5), encoded by Lelliottia_amnigena_S20_bc20__testmultiplegenomes.RAST.CDS.1874.
- H2O + Phosphatidylglycerophosphate dihexadecanoyl -> Phosphate + H+ + Phosphatidylglycerol dihexadecanoyl in the cytosol_0. phosphatidylglycerol phosphate phosphatase (n-C16:0) (EC 3.1.3.27), encoded by Lelliottia_amnigena_S20_bc20__testmultiplegenomes.RAST.CDS.688 or Lelliottia_amnigena_S20_bc20__testmultiplegenomes.RAST.CDS.689.
- applipoprotein + Phosphatidylglycerol dihexadecanoyl <-> H+ + Lipoprotein + 2-Acyl-sn-glycero-3-phosphoglycerol hexadecanoyl in the cytosol_0. apolipoprotein N-acyltransferase (phosphatidylglycerol, periplasm), encoded by Lelliottia_amnigena_S20_bc20__testmultiplegenomes.RAST.CDS.8118 or Lelliottia_amnigena_S20_bc20__testmultiplegenomes.RAST.CDS.8117 or Lelliottia_amnigena_S20_bc20__testmultiplegenomes.RAST.CDS.8119.
- applipoprotein + phosphatidylethanolamine dihexadecanoyl <-> H+ + Lipoprotein + 2-Acyl-sn-glycero-3-phosphoethanolamine (n-C16:0) in the cytosol_0. apolipoprotein N-acyltransferase (phosphatidylethanolamine, periplasm), encoded by Lelliottia_amnigena_S20_bc20__testmultiplegenomes.RAST.CDS.8117 or Lelliottia_amnigena_S20_bc20__testmultiplegenomes.RAST.CDS.8119 or Lelliottia_amnigena_S20_bc20__testmultiplegenomes.RAST.CDS.8118.
- ATP + Palmitate + 2-Acyl-sn-glycero-3-phosphoethanolamine (n-C16:0) -> PPi + AMP + H+ + phosphatidylethanolamine dihexadecanoyl in the cytosol_0. 2-acyl-glycerophospho-ethanolamine acyltransferase (n-C16:0) (EC 2.3.1.40), encoded by (Lelliottia_amnigena_S20_bc20__testmultiplegenomes.RAST.CDS.2758 or Lelliottia_amnigena_S20_bc20__testmultiplegenomes.RAST.CDS.2760 or Lelliottia_amnigena_S20_bc20__testmultiplegenomes.RAST.CDS.2759) or (Lelliottia_amnigena_S20_bc20__testmultiplegenomes.RAST.CDS.2760 or Lelliottia_amnigena_S20_bc20__testmultiplegenomes.RAST.CDS.2758 or Lelliottia_amnigena_S20_bc20__testmultiplegenomes.RAST.CDS.2759).
- ATP + Palmitate + 2-Acyl-sn-glycero-3-phosphoglycerol hexadecanoyl -> PPi + AMP + H+ + Phosphatidylglycerol dihexadecanoyl in the cytosol_0. 2-acyl-glycerophospho-glycerol acyltransferase (n-C16:0) (EC 2.3.1.40), encoded by (Lelliottia_amnigena_S20_bc20__testmultiplegenomes.RAST.CDS.2759 or Lelliottia_amnigena_S20_bc20__testmultiplegenomes.RAST.CDS.2760 or Lelliottia_amnigena_S20_bc20__testmultiplegenomes.RAST.CDS.2758) or (Lelliottia_amnigena_S20_bc20__testmultiplegenomes.RAST.CDS.2759 or Lelliottia_amnigena_S20_bc20__testmultiplegenomes.RAST.CDS.2760 or Lelliottia_amnigena_S20_bc20__testmultiplegenomes.RAST.CDS.2758).
- H2O + 2-Acyl-sn-glycero-3-phosphoglycerol hexadecanoyl <-> H+ + Palmitate + Glycerophosphoglycerol in the cytosol_0. Lysophospholipase L2 (2-acylglycerophosphoglycerol, n-C16:0) (EC 3.1.1.5), encoded by Lelliottia_amnigena_S20_bc20__testmultiplegenomes.RAST.CDS.3993 or Lelliottia_amnigena_S20_bc20__testmultiplegenomes.RAST.CDS.3992.
- H2O + 2-hexadecanoyl-sn-glycerol 3-phosphate <-> 2 H+ + Glycerol-3-phosphate + Palmitate in the cytosol_0. Lysophospholipase L2 (2-acylglycerophosphotidate, n-C16:0) (EC 3.1.1.5), encoded by Lelliottia_amnigena_S20_bc20__testmultiplegenomes.RAST.CDS.3992 or Lelliottia_amnigena_S20_bc20__testmultiplegenomes.RAST.CDS.3993.
- Glycerol-3-phosphate + CDP-1,2-dioctadec-11-enoylglycerol <-> CMP + Phosphatidylglycerophosphate dioctadec-11-enoyl in the cytosol_0. Phosphatidylglycerol synthase (n-C18:1) (EC 2.7.8.5), encoded by Lelliottia_amnigena_S20_bc20__testmultiplegenomes.RAST.CDS.1874.
- H2O + Phosphatidylglycerophosphate dioctadec-11-enoyl -> Phosphate + H+ + Phosphatidylglycerol dioctadec-11-enoyl in the cytosol_0. phosphatidylglycerol phosphate phosphatase (n-C18:1) (EC 3.1.3.27), encoded by Lelliottia_amnigena_S20_bc20__testmultiplegenomes.RAST.CDS.688 or Lelliottia_amnigena_S20_bc20__testmultiplegenomes.RAST.CDS.689.
- H2O + 2-octadecanoyl-sn-glycerol 3-phosphate <-> 2 H+ + Glycerol-3-phosphate + ocdca in the cytosol_0. Lysophospholipase L2 (2-acylglycerophosphotidate, n-C18:0) (EC 3.1.1.5), encoded by Lelliottia_amnigena_S20_bc20__testmultiplegenomes.RAST.CDS.3993 or Lelliottia_amnigena_S20_bc20__testmultiplegenomes.RAST.CDS.3992.
- Glycerol-3-phosphate + fa3coa -> CoA + 1-isopentadecanoyl-sn-glycerol 3-phosphate in the cytosol_0. isopentadecanoyl-glycerol-3-phosphate O-acyltransferase (EC 2.3.1.15), encoded by Lelliottia_amnigena_S20_bc20__testmultiplegenomes.RAST.CDS.4784 or Lelliottia_amnigena_S20_bc20__testmultiplegenomes.RAST.CDS.4785 or Lelliottia_amnigena_S20_bc20__testmultiplegenomes.RAST.CDS.4781 or Lelliottia_amnigena_S20_bc20__testmultiplegenomes.RAST.CDS.4782 or Lelliottia_amnigena_S20_bc20__testmultiplegenomes.RAST.CDS.4783.
- H2O + 1-octadecanoyl-sn-glycerol 3-phosphate <-> H+ + Glycerol-3-phosphate + ocdca in the cytosol_0. Lysophospholipase L1 (2-acylglycerophosphotidate, n-C18:0) (periplasm) (EC 3.1.1.5), encoded by Lelliottia_amnigena_S20_bc20__testmultiplegenomes.RAST.CDS.3993 or Lelliottia_amnigena_S20_bc20__testmultiplegenomes.RAST.CDS.3992.
- Glycerol-3-phosphate + CDP-1,2-diisohexadecanoylglycerol <-> CMP + Diisohexadecanoylphosphatidylglycerophosphate in the cytosol_0. isohexadecanoyl-CDPdiacylglycerol:sn-glycerol-3-phosphate 3-phosphatidyltransferase (EC 2.7.8.5), encoded by Lelliottia_amnigena_S20_bc20__testmultiplegenomes.RAST.CDS.1874.
- H2O + Diisohexadecanoylphosphatidylglycerophosphate -> Phosphate + H+ + Diisohexadecanoylphosphatidylglycerol in the cytosol_0. isohexadecanoyl-Phosphatidylglycerophosphate phosphohydrolase (EC 3.1.3.27), encoded by Lelliottia_amnigena_S20_bc20__testmultiplegenomes.RAST.CDS.688 or Lelliottia_amnigena_S20_bc20__testmultiplegenomes.RAST.CDS.689.
- H2O + 2-hexadec-9-enoyl-sn-glycerol 3-phosphate <-> 2 H+ + Glycerol-3-phosphate + hexadecenoate in the cytosol_0. Lysophospholipase L2 (2-acylglycerophosphotidate, n-C16:1) (EC 3.1.1.5), encoded by Lelliottia_amnigena_S20_bc20__testmultiplegenomes.RAST.CDS.3993 or Lelliottia_amnigena_S20_bc20__testmultiplegenomes.RAST.CDS.3992.
- Glycerol-3-phosphate + CDP-1,2-dioctadecanoylglycerol <-> CMP + Phosphatidylglycerophosphate dioctadecanoyl in the cytosol_0. Phosphatidylglycerol synthase (n-C18:0) (EC 2.7.8.5), encoded by Lelliottia_amnigena_S20_bc20__testmultiplegenomes.RAST.CDS.1874.
- H2O + Phosphatidylglycerophosphate dioctadecanoyl -> Phosphate + H+ + Phosphatidylglycerol dioctadecanoyl in the cytosol_0. phosphatidylglycerol phosphate phosphatase (n-C18:0) (EC 3.1.3.27), encoded by Lelliottia_amnigena_S20_bc20__testmultiplegenomes.RAST.CDS.688 or Lelliottia_amnigena_S20_bc20__testmultiplegenomes.RAST.CDS.689.
- 2 Phosphatidylglycerol dioctadecanoyl -> Stearoylcardiolipin (B. subtilis) + Glycerol in the cytosol_0. stearoyl-cardiolipin synthase, encoded by unknown gene.
- Glycerol-3-phosphate + Myristoyl-ACP -> ACP + 1-tetradecanoyl-sn-glycerol 3-phosphate in the cytosol_0. glycerol-3-phosphate acyltransferase (C14:0) (EC 2.3.1.15), encoded by Lelliottia_amnigena_S20_bc20__testmultiplegenomes.RAST.CDS.4783 or Lelliottia_amnigena_S20_bc20__testmultiplegenomes.RAST.CDS.4781 or Lelliottia_amnigena_S20_bc20__testmultiplegenomes.RAST.CDS.4782 or Lelliottia_amnigena_S20_bc20__testmultiplegenomes.RAST.CDS.4785 or Lelliottia_amnigena_S20_bc20__testmultiplegenomes.RAST.CDS.4784.
- H+ + Myristoyl-ACP + 1-tetradecanoyl-sn-glycerol 3-phosphate -> ACP + 1,2-ditetradecanoyl-sn-glycerol 3-phosphate in the cytosol_0. 1-tetradecanoyl-sn-glycerol 3-phosphate O-acyltransferase (n-C14:0) (EC 2.3.1.51), encoded by Lelliottia_amnigena_S20_bc20__testmultiplegenomes.RAST.CDS.3054 or Lelliottia_amnigena_S20_bc20__testmultiplegenomes.RAST.CDS.3053.
- CTP + 1,2-ditetradecanoyl-sn-glycerol 3-phosphate -> PPi + H+ + CDP-1,2-ditetradecanoylglycerol in the cytosol_0. CDP-diacylglycerol synthetase (n-C14:0) (EC 2.7.7.41), encoded by Lelliottia_amnigena_S20_bc20__testmultiplegenomes.RAST.CDS.4969 or Lelliottia_amnigena_S20_bc20__testmultiplegenomes.RAST.CDS.4970 or Lelliottia_amnigena_S20_bc20__testmultiplegenomes.RAST.CDS.4971.
- H2O + CDP-1,2-ditetradecanoylglycerol -> CMP + H+ + 1,2-ditetradecanoyl-sn-glycerol 3-phosphate in the cytosol_0. CDP-Diacylglycerol pyrophostatase (n-C14:0) (EC 3.6.1.26), encoded by Lelliottia_amnigena_S20_bc20__testmultiplegenomes.RAST.CDS.4132.
- Glycerol-3-phosphate + CDP-1,2-ditetradecanoylglycerol <-> CMP + Phosphatidylglycerophosphate ditetradecanoyl in the cytosol_0. Phosphatidylglycerol synthase (n-C14:0) (EC 2.7.8.5), encoded by Lelliottia_amnigena_S20_bc20__testmultiplegenomes.RAST.CDS.1874.
- H2O + Phosphatidylglycerophosphate ditetradecanoyl -> Phosphate + H+ + Phosphatidylglycerol ditetradecanoyl in the cytosol_0. phosphatidylglycerol phosphate phosphatase (n-C14:0) (EC 3.1.3.27), encoded by Lelliottia_amnigena_S20_bc20__testmultiplegenomes.RAST.CDS.689 or Lelliottia_amnigena_S20_bc20__testmultiplegenomes.RAST.CDS.688.
- H2O + 1-tetradecanoyl-sn-glycerol 3-phosphate <-> H+ + Glycerol-3-phosphate + Myristic acid in the cytosol_0. Lysophospholipase L1 (2-acylglycerophosphotidate, n-C14:0) (periplasm) (EC 3.1.1.5), encoded by Lelliottia_amnigena_S20_bc20__testmultiplegenomes.RAST.CDS.3993 or Lelliottia_amnigena_S20_bc20__testmultiplegenomes.RAST.CDS.3992.
- Glycerol-3-phosphate + fa1coa -> CoA + 1-isotetradecanoyl-sn-glycerol 3-phosphate in the cytosol_0. isotetradecanoyl-glycerol-3-phosphate O-acyltransferase (EC 2.3.1.15), encoded by Lelliottia_amnigena_S20_bc20__testmultiplegenomes.RAST.CDS.4783 or Lelliottia_amnigena_S20_bc20__testmultiplegenomes.RAST.CDS.4781 or Lelliottia_amnigena_S20_bc20__testmultiplegenomes.RAST.CDS.4782 or Lelliottia_amnigena_S20_bc20__testmultiplegenomes.RAST.CDS.4785 or Lelliottia_amnigena_S20_bc20__testmultiplegenomes.RAST.CDS.4784.
- Glycerol-3-phosphate + Myristoyl-CoA -> CoA + 1-tetradecanoyl-sn-glycerol 3-phosphate in the cytosol_0. myristoyl-glycerol-3-phosphate O-acyltransferase (EC 2.3.1.15), encoded by Lelliottia_amnigena_S20_bc20__testmultiplegenomes.RAST.CDS.4785 or Lelliottia_amnigena_S20_bc20__testmultiplegenomes.RAST.CDS.4783 or Lelliottia_amnigena_S20_bc20__testmultiplegenomes.RAST.CDS.4781 or Lelliottia_amnigena_S20_bc20__testmultiplegenomes.RAST.CDS.4782 or Lelliottia_amnigena_S20_bc20__testmultiplegenomes.RAST.CDS.4784.
- 2 H+ + Glycerol-3-phosphate + Octadecenoyl-ACP -> ACP + 1-octadec-11-enoyl-sn-glycerol 3-phosphate in the cytosol_0. glycerol-3-phosphate acyltransferase (C18:1) (EC 2.3.1.15), encoded by Lelliottia_amnigena_S20_bc20__testmultiplegenomes.RAST.CDS.4784 or Lelliottia_amnigena_S20_bc20__testmultiplegenomes.RAST.CDS.4783 or Lelliottia_amnigena_S20_bc20__testmultiplegenomes.RAST.CDS.4781 or Lelliottia_amnigena_S20_bc20__testmultiplegenomes.RAST.CDS.4782 or Lelliottia_amnigena_S20_bc20__testmultiplegenomes.RAST.CDS.4785.
- H+ + Octadecenoyl-ACP + 1-octadec-11-enoyl-sn-glycerol 3-phosphate -> ACP + 1,2-dioctadec-11-enoyl-sn-glycerol 3-phosphate in the cytosol_0. 1-octadec-7-enoyl-sn-glycerol 3-phosphate O-acyltransferase (n-C18:1) (EC 2.3.1.51), encoded by Lelliottia_amnigena_S20_bc20__testmultiplegenomes.RAST.CDS.3053 or Lelliottia_amnigena_S20_bc20__testmultiplegenomes.RAST.CDS.3054.
- ATP + 1,2-Diacyl-sn-glycerol dioctadec-11-enoyl <-> ADP + 1,2-dioctadec-11-enoyl-sn-glycerol 3-phosphate in the cytosol_0. diacylglycerol kinase (n-C18:1) (EC 2.7.1.107), encoded by Lelliottia_amnigena_S20_bc20__testmultiplegenomes.RAST.CDS.4786.
- CTP + 1,2-dioctadec-11-enoyl-sn-glycerol 3-phosphate -> PPi + H+ + CDP-1,2-dioctadec-11-enoylglycerol in the cytosol_0. CDP-diacylglycerol synthetase (n-C18:1) (EC 2.7.7.41), encoded by Lelliottia_amnigena_S20_bc20__testmultiplegenomes.RAST.CDS.4969 or Lelliottia_amnigena_S20_bc20__testmultiplegenomes.RAST.CDS.4970 or Lelliottia_amnigena_S20_bc20__testmultiplegenomes.RAST.CDS.4971.
- H2O + CDP-1,2-dioctadec-11-enoylglycerol -> CMP + H+ + 1,2-dioctadec-11-enoyl-sn-glycerol 3-phosphate in the cytosol_0. CDP-Diacylglycerol pyrophostatase (n-C18:1) (EC 3.6.1.26), encoded by Lelliottia_amnigena_S20_bc20__testmultiplegenomes.RAST.CDS.4132.
- Glycerol-3-phosphate + CDP-1,2-ditetradec-7-enoylglycerol <-> CMP + Phosphatidylglycerophosphate ditetradec-7-enoyl in the cytosol_0. Phosphatidylglycerol synthase (n-C14:1) (EC 2.7.8.5), encoded by Lelliottia_amnigena_S20_bc20__testmultiplegenomes.RAST.CDS.1874.
- H2O + Phosphatidylglycerophosphate ditetradec-7-enoyl -> Phosphate + H+ + Phosphatidylglycerol ditetradec-7-enoyl in the cytosol_0. phosphatidylglycerol phosphate phosphatase (n-C14:1) (EC 3.1.3.27), encoded by Lelliottia_amnigena_S20_bc20__testmultiplegenomes.RAST.CDS.688 or Lelliottia_amnigena_S20_bc20__testmultiplegenomes.RAST.CDS.689.
- H2O + 2-tetradecanoyl-sn-glycerol 3-phosphate <-> 2 H+ + Glycerol-3-phosphate + Myristic acid in the cytosol_0. Lysophospholipase L2 (2-acylglycerophosphotidate, n-C14:0) (EC 3.1.1.5), encoded by Lelliottia_amnigena_S20_bc20__testmultiplegenomes.RAST.CDS.3992 or Lelliottia_amnigena_S20_bc20__testmultiplegenomes.RAST.CDS.3993.
- H2O + Glycerophosphoserine <-> L-Serine + H+ + Glycerol-3-phosphate in the cytosol_0. Glycerophosphodiester phosphodiesterase (Glycerophosphoserine) (EC 3.1.4.46), encoded by Lelliottia_amnigena_S20_bc20__testmultiplegenomes.RAST.CDS.3747.
- L-Serine + Homocysteine <-> H2O + Cystathionine in the cytosol_0. L-Serine hydro-lyase (adding homocysteine) (EC 4.2.1.22), encoded by Lelliottia_amnigena_S20_bc20__testmultiplegenomes.RAST.CDS.6874 or Lelliottia_amnigena_S20_bc20__testmultiplegenomes.RAST.CDS.6875 or Lelliottia_amnigena_S20_bc20__testmultiplegenomes.RAST.CDS.6876.
- H2O + Cystathionine -> NH3 + Pyruvate + Homocysteine in the cytosol_0. Cystathionine L-homocysteine-lyase (deaminating) (EC 4.4.1.8), encoded by Lelliottia_amnigena_S20_bc20__testmultiplegenomes.RAST.CDS.3042.
- L-Serine + CDP-1,2-dioctadecanoylglycerol -> 2 H+ + CMP + phosphatidylserine dioctadecanoyl in the cytosol_0. Phosphatidylserine syntase (n-C18:0) (EC 2.7.8.8), encoded by unknown gene.
- 2 H+ + phosphatidylserine dioctadecanoyl -> CO2 + phosphatidylethanolamine dioctadecanoyl in the cytosol_0. Phosphatidylserine decarboxylase (n-C18:0) (EC 4.1.1.65), encoded by Lelliottia_amnigena_S20_bc20__testmultiplegenomes.RAST.CDS.4954 or Lelliottia_amnigena_S20_bc20__testmultiplegenomes.RAST.CDS.4953.
- Glycerol-3-phosphate + fa12coa -> CoA + 1-anteisoheptadecanoyl-sn-glycerol 3-phosphate in the cytosol_0. anteisoheptadecanoyl-glycerol-3-phosphate O-acyltransferase (EC 2.3.1.15), encoded by Lelliottia_amnigena_S20_bc20__testmultiplegenomes.RAST.CDS.4784 or Lelliottia_amnigena_S20_bc20__testmultiplegenomes.RAST.CDS.4783 or Lelliottia_amnigena_S20_bc20__testmultiplegenomes.RAST.CDS.4782 or Lelliottia_amnigena_S20_bc20__testmultiplegenomes.RAST.CDS.4781 or Lelliottia_amnigena_S20_bc20__testmultiplegenomes.RAST.CDS.4785.
- H+ + Glycerol-3-phosphate + Palmitoyl-CoA -> CoA + 1-hexadecanoyl-sn-glycerol 3-phosphate in the cytosol_0. glycerol 3 phosphate acyl coa acyltransferase 16 0 (EC 2.3.1.15), encoded by Lelliottia_amnigena_S20_bc20__testmultiplegenomes.RAST.CDS.4785 or Lelliottia_amnigena_S20_bc20__testmultiplegenomes.RAST.CDS.4783 or Lelliottia_amnigena_S20_bc20__testmultiplegenomes.RAST.CDS.4782 or Lelliottia_amnigena_S20_bc20__testmultiplegenomes.RAST.CDS.4781 or Lelliottia_amnigena_S20_bc20__testmultiplegenomes.RAST.CDS.4784.
- Glycerol-3-phosphate + CDP-1,2-dianteisoheptadecanoylglycerol <-> CMP + Dianteisoheptadecanoylphosphatidylglycerophosphate in the cytosol_0. anteisoheptadecanoyl-CDPdiacylglycerol:sn-glycerol-3-phosphate 3-phosphatidyltransferase (EC 2.7.8.5), encoded by Lelliottia_amnigena_S20_bc20__testmultiplegenomes.RAST.CDS.1874.
- H2O + Dianteisoheptadecanoylphosphatidylglycerophosphate -> Phosphate + H+ + Dianteisoheptadecanoylphosphatidylglycerol in the cytosol_0. anteisoheptadecanoyl-Phosphatidylglycerophosphate phosphohydrolase (EC 3.1.3.27), encoded by Lelliottia_amnigena_S20_bc20__testmultiplegenomes.RAST.CDS.689 or Lelliottia_amnigena_S20_bc20__testmultiplegenomes.RAST.CDS.688.
- Glycerol-3-phosphate + CDP-1,2-diisoheptadecanoylglycerol <-> CMP + Diisoheptadecanoylphosphatidylglycerophosphate in the cytosol_0. isoheptadecanoyl-CDPdiacylglycerol:sn-glycerol-3-phosphate 3-phosphatidyltransferase (EC 2.7.8.5), encoded by Lelliottia_amnigena_S20_bc20__testmultiplegenomes.RAST.CDS.1874.
- H2O + Diisoheptadecanoylphosphatidylglycerophosphate -> Phosphate + H+ + Diisoheptadecanoylphosphatidylglycerol in the cytosol_0. isoheptadecanoyl-Phosphatidylglycerophosphate phosphohydrolase (EC 3.1.3.27), encoded by Lelliottia_amnigena_S20_bc20__testmultiplegenomes.RAST.CDS.688 or Lelliottia_amnigena_S20_bc20__testmultiplegenomes.RAST.CDS.689.
- H2O + 1-hexadec-9-enoyl-sn-glycerol 3-phosphate <-> 2 H+ + Glycerol-3-phosphate + hexadecenoate in the cytosol_0. Lysophospholipase L1 (2-acylglycerophosphotidate, n-C16:1) (periplasm) (EC 3.1.1.5), encoded by Lelliottia_amnigena_S20_bc20__testmultiplegenomes.RAST.CDS.3993 or Lelliottia_amnigena_S20_bc20__testmultiplegenomes.RAST.CDS.3992.
- Glycerol-3-phosphate + CDP-1,2-diisotetradecanoylglycerol <-> CMP + Diisotetradecanoylphosphatidylglycerophosphate in the cytosol_0. isotetradecanoyl-CDPdiacylglycerol:sn-glycerol-3-phosphate 3-phosphatidyltransferase (EC 2.7.8.5), encoded by Lelliottia_amnigena_S20_bc20__testmultiplegenomes.RAST.CDS.1874.
- H2O + Diisotetradecanoylphosphatidylglycerophosphate -> Phosphate + H+ + Diisotetradecanoylphosphatidylglycerol in the cytosol_0. isotetradecanoyl-Phosphatidylglycerophosphate phosphohydrolase (EC 3.1.3.27), encoded by Lelliottia_amnigena_S20_bc20__testmultiplegenomes.RAST.CDS.688 or Lelliottia_amnigena_S20_bc20__testmultiplegenomes.RAST.CDS.689.
- Glycerol-3-phosphate + CDP-1,2-didodecanoylglycerol <-> CMP + Phosphatidylglycerophosphate didodecanoyl in the cytosol_0. Phosphatidylglycerol synthase (n-C12:0) (EC 2.7.8.5), encoded by Lelliottia_amnigena_S20_bc20__testmultiplegenomes.RAST.CDS.1874.
- H2O + Phosphatidylglycerophosphate didodecanoyl -> Phosphate + H+ + Phosphatidylglycerol didodecanoyl in the cytosol_0. phosphatidylglycerol phosphate phosphatase (n-C14:0) (EC 3.1.3.27), encoded by Lelliottia_amnigena_S20_bc20__testmultiplegenomes.RAST.CDS.688 or Lelliottia_amnigena_S20_bc20__testmultiplegenomes.RAST.CDS.689.
- Glycerol-3-phosphate + CDP-1,2-dihexadec-9-enoylglycerol <-> CMP + Phosphatidylglycerophosphate dihexadec-9-enoyl in the cytosol_0. Phosphatidylglycerol synthase (n-C16:1) (EC 2.7.8.5), encoded by Lelliottia_amnigena_S20_bc20__testmultiplegenomes.RAST.CDS.1874.
- H2O + Phosphatidylglycerophosphate dihexadec-9-enoyl -> Phosphate + H+ + Phosphatidylglycerol dihexadec-9-enoyl in the cytosol_0. phosphatidylglycerol phosphate phosphatase (n-C16:1) (EC 3.1.3.27), encoded by Lelliottia_amnigena_S20_bc20__testmultiplegenomes.RAST.CDS.689 or Lelliottia_amnigena_S20_bc20__testmultiplegenomes.RAST.CDS.688.